Organism: Aptenodytes forsteri. Proteins placed by automatic annotation (unreviewed entries).

Sub-pathway: dimethylallyl diphosphate from isopentenyl diphosphate
Step 1 of 1: isopentenyl-diphosphate Delta-isomerase (EC 5.3.3.2). Genes: AS27_06944 (A0A087R0U1)
  isopentenyl diphosphate = dimethylallyl diphosphate [RHEA:23284]

Pathway: dimethylallyl diphosphate biosynthesis (isoprenoid biosynthesis) in Aptenodytes forsteri.
